EMBL GEMs Streptococcus varani FF10: Nucleotide Metabolism
Organism: Streptococcus varani FF10
3 reactions and 3 genes.
The model file names no subsystems; reactions are grouped by the subsystem or pathway that their identifiers have in BiGG, VMH, KEGG or MetaCyc, so a group may be only a fragment of its pathway.

1. Adenylate kinase (Inorganic triphosphate) (ADK2), EC 2.7.4.3
   AMP + Inorganic triphosphate <-> ADP + Diphosphate  (cytosol)
   Genes: WP_093651588.1

2. CTP synthase  NH3 (CTPS1), EC 6.3.4.2
   ATP + Ammonium + UTP -> ADP + CTP + 2 H+ + Phosphate  (cytosol)
   Genes: WP_093649900.1

3. 5-Methylcytosine aminohydrolase (MCSNAH), EC 3.5.4.1
   H+ + H2O + 5-Methylcytosine <-> Ammonium + Thymine  (cytosol)
   Genes: WP_093649557.1

Genes: WP_093651588.1, WP_093649900.1, WP_093649557.1